Organism: Rattus norvegicus (translated from human by orthology)
Evidence: text mining, prediction, high-throughput screens or automatic expansion of pathway diagrams; not curated as such by hand

Text-mined or predicted regulation:
Pax6 (Paired box protein Pax-6) induces transcription of [this gene product] [ExTRI; PMID 10409504]
Transcription factors without a cited paper, each regulates transcription of [this gene product]: A0A8I5ZMQ8, A6IHU9, Egr1, Esr1, Fos, Prdm14, Runx1, Tfap2c [PAZAR, DoRothEA confidence D]; A0A8I6ADX8, A0A8I6AMA1, A6JDG0, A6K7B1, Bmal1, Elf3, Eomes, Hnf1b, Onecut1, Pdx1, Rara, Smad3, Smad4, Tead4, Twist1 [ReMap, DoRothEA confidence D]; Foxa1, Gata2, Gata3 [PAZAR, ReMap, DoRothEA confidence B]; Sox10 [HOCOMOCO, ReMap, DoRothEA confidence C]

Target: Unc5c
Identifier: A0A8I6AEG2